Organism: Eubacterium aggregans. Proteins placed by automatic annotation (unreviewed entries).

Sub-pathway: chorismate from D-erythrose 4-phosphate and phosphoenolpyruvate
Step 2 of 7: 3-dehydroquinate synthase (EC 4.2.3.4). Genes: aroB (SAMN04515656_104169, A0A1H3YYS9)
  7-phospho-2-dehydro-3-deoxy-D-arabino-heptonate = 3-dehydroquinate + phosphate [RHEA:21968]
Step 3 of 7: 3-dehydroquinate dehydratase (EC 4.2.1.10). Genes: aroD (SAMN04515656_12421, A0A1H4DID4)
  3-dehydroquinate = 3-dehydroshikimate + H2O [RHEA:21096]
Step 4 of 7: shikimate dehydrogenase (NADP(+)) (EC 1.1.1.25); quinate/shikimate dehydrogenase [NAD(P)(+)] (EC 1.1.1.282); quinate/shikimate dehydrogenase (NAD(+)) (EC 1.1.1.24). Genes: aroE (SAMN04515656_11717, A0A1H4CR08)
  shikimate + NADP(+) = 3-dehydroshikimate + NADPH + H(+) [RHEA:17737]
  shikimate + NAD(+) = 3-dehydroshikimate + NADH + H(+) [RHEA:17741]
  L-quinate + NAD(+) = 3-dehydroquinate + NADH + H(+) [RHEA:22364]
Step 4 of 7: shikimate dehydrogenase (NADP(+)) (EC 1.1.1.25); quinate/shikimate dehydrogenase [NAD(P)(+)] (EC 1.1.1.282); quinate/shikimate dehydrogenase (NAD(+)) (EC 1.1.1.24). Genes: aroE (SAMN04515656_11714, A0A1H4CRJ7)
  shikimate + NADP(+) = 3-dehydroshikimate + NADPH + H(+) [RHEA:17737]
  L-quinate + NAD(+) = 3-dehydroquinate + NADH + H(+) [RHEA:22364]
  shikimate + NAD(+) = 3-dehydroshikimate + NADH + H(+) [RHEA:17741]
Step 5 of 7: shikimate kinase (EC 2.7.1.71). Genes: aroK (SAMN04515656_11715, A0A1H4CQT7)
  shikimate + ATP = 3-phosphoshikimate + ADP + H(+) [RHEA:13121]
Step 6 of 7: 3-phosphoshikimate 1-carboxyvinyltransferase (EC 2.5.1.19). Genes: aroA (SAMN04515656_104170, A0A1H3YYM1)
  3-phosphoshikimate + phosphoenolpyruvate = 5-O-(1-carboxyvinyl)-3-phosphoshikimate + phosphate [RHEA:21256]
Step 7 of 7: chorismate synthase (EC 4.2.3.5). Genes: aroC (SAMN04515656_104171, A0A1H3YYH1)
  5-O-(1-carboxyvinyl)-3-phosphoshikimate = chorismate + phosphate [RHEA:21020]

Pathway: chorismate biosynthesis (metabolic intermediate biosynthesis) in Eubacterium aggregans.
